L-phenylalanine biosynthesis in Nesterenkonia salmonea

Class: Amino-acid biosynthesis. Proteins placed by automatic annotation (unreviewed entries).

Sub-pathway: phenylpyruvate from prephenate
Step 1 of 1: prephenate dehydratase (EC 4.2.1.51). Genes: pheA (FEF26_09970, A0A5R9BBV2)
  prephenate + H(+) = 3-phenylpyruvate + CO2 + H2O [RHEA:21648]
